Pathway: Sphingolipid metabolism - Anaeromicropila herbilytica
KEGG pathway ahb00600
Organism: Anaeromicropila herbilytica (Prokaryotes > Bacteria > Clostridia > Anaeromicropila)
Derived from the reference map by orthology, which does not show that the pathway is active here.
Class: Metabolism > Lipid metabolism

## Reactions
Digalactosylceramide => Galactosylceramide. Digalactosylceramide + H2O <=> Galactosylceramide + D-Galactose (R04019, EC 3.2.1.22). Catalysed by alpha-galactosidase: bsdtb5_13910, bsdtb5_14590, bsdtb5_34100, bsdtb5_39680.
Lactosylceramide => Glucosylceramide. Lactosylceramide + H2O <=> Glucosylceramide + D-Galactose (R03355, EC 3.2.1.23). Catalysed by beta-galactosidase: lacZ_1 (bsdtb5_12560), bsdtb5_13890.
alpha-D-Galactosyl-(1->4)-beta-D-galactosyl-(1->4)-beta-D-glucosyl-(1<->1)-ceramide => Lactosylceramide. alpha-D-Galactosyl-(1->4)-beta-D-galactosyl-(1->4)-beta-D-glucosyl-(1<->1)-ceramide + H2O <=> D-Galactose + Lactosylceramide (R03618, EC 3.2.1.22). Catalysed by alpha-galactosidase: bsdtb5_13910, bsdtb5_14590, bsdtb5_34100, bsdtb5_39680.
